# Secondary metabolism > terpenoids > methylerythritol phosphate (MEP) pathway > 1-deoxy-d-xylulose 5-phosphate import > D-xylulose 5-phosphate transporter

Organism: Cardamine hirsuta
Source: MapMan bin assignment (PLAZA 5.0)

Genes assigned to this bin (1):
- CARHR195550

Identifier: 9.1.2.1.2
Parent bin: Secondary metabolism > terpenoids > methylerythritol phosphate (MEP) pathway > 1-deoxy-d-xylulose 5-phosphate import
